# beta-Alanine metabolism - Tetraodon nigroviridis (spotted green pufferfish)
KEGG pathway tng00410
Organism: Tetraodon nigroviridis (spotted green pufferfish) (Eukaryotes > Animals > Fishes > other Teleostei)
The steps and any description are KEGG's general ones. This genome's genes are matched to them by orthology.
Class: Metabolism > Metabolism of other amino acids

Pyrimidine degradation, uracil => beta-alanine, thymine => 3-aminoisobutanoate (module M00046, complete in this genome):
Step 1: Uracil <=> 5,6-Dihydrouracil. 5,6-Dihydrouracil + NADP+ <=> Uracil + NADPH + H+ (R00978, EC 1.3.1.2). Catalysed by dihydropyrimidine dehydrogenase (NADP+): GSTEN00010070G001.
Step 2: 5,6-Dihydrouracil <=> 3-Ureidopropionate. 5,6-Dihydrouracil + H2O <=> 3-Ureidopropionate (R02269, EC 3.5.2.2). Catalysed by dihydropyrimidinase: GSTEN00015639G001.
Step 3: 3-Ureidopropionate <=> beta-Alanine. 3-Ureidopropionate + H2O <=> beta-Alanine + CO2 + Ammonia (R00905, EC 3.5.1.6). Catalysed by beta-ureidopropionase: GSTEN00021591G001.
Step 4: New starting compound: Thymine => (R)-5,6-Dihydrothymine. (R)-5,6-Dihydrothymine + NADP+ <=> Thymine + NADPH + H+ (R01415, EC 1.3.1.2). Catalysed by dihydropyrimidine dehydrogenase (NADP+): GSTEN00010070G001.
Step 5: (R)-5,6-Dihydrothymine => (R)-3-Ureidoisobutyrate. (R)-5,6-Dihydrothymine + H2O <=> (R)-3-Ureidoisobutyrate (R03055, EC 3.5.2.2). Catalysed by dihydropyrimidinase: GSTEN00015639G001.
Step 6: (R)-3-Ureidoisobutyrate => (R)-3-Amino-2-methylpropanoate. (R)-3-Ureidoisobutyrate + H2O <=> (R)-3-Amino-2-methylpropanoate + CO2 + Ammonia (R04666, EC 3.5.1.6). Catalysed by beta-ureidopropionase: GSTEN00021591G001.

Malonate semialdehyde pathway, propanoyl-CoA => acetyl-CoA (module M00013, partly present):
Step 1: Propanoyl-CoA <=> Propenoyl-CoA. Electron-transferring flavoprotein + Propanoyl-CoA <=> Reduced electron-transferring flavoprotein + Propenoyl-CoA (R04432, EC 1.3.8.1). Catalysed by butyryl-CoA dehydrogenase: GSTEN00025379G001. Alternatively: Propanoyl-CoA + Oxygen <=> Propenoyl-CoA + Hydrogen peroxide (R12356, EC 1.3.3.6). Catalysed by acyl-CoA oxidase: GSTEN00006680G001, GSTEN00032511G001.
Step 2: Propenoyl-CoA <=> 3-Hydroxypropionyl-CoA. 3-Hydroxypropionyl-CoA <=> Propenoyl-CoA + H2O (R03045, EC 4.2.1.17). Catalysed by enoyl-CoA hydratase: GSTEN00016494G001; enoyl-CoA hydratase / 3-hydroxyacyl-CoA dehydrogenase / 3,2-trans-enoyl-CoA isomerase: GSTEN00030532G001; enoyl-CoA hydratase / long-chain 3-hydroxyacyl-CoA dehydrogenase: GSTEN00035720G001.
Step 3: 3-Hydroxypropionyl-CoA <=> 3-Hydroxypropanoate. 3-Hydroxypropanoate + CoA <=> 3-Hydroxypropionyl-CoA + H2O (R03158, EC 3.1.2.4). Catalysed by 3-hydroxyisobutyryl-CoA hydrolase: GSTEN00029218G001.
Step 4: 3-Hydroxypropanoate <=> 3-Oxopropanoate. Reaction R01608. No gene is listed for this step.
Step 5: 3-Oxopropanoate => Acetyl-CoA. 3-Oxopropanoate + CoA + NAD+ <=> Acetyl-CoA + CO2 + NADH + H+ (R00705, EC 1.2.1.18, 1.2.1.27). Catalysed by malonate-semialdehyde dehydrogenase (acetylating) / methylmalonate-semialdehyde dehydrogenase: GSTEN00020302G001, GSTEN00032299G001. Alternatively: 3-Oxopropanoate + CoA + NADP+ <=> Acetyl-CoA + CO2 + NADPH + H+ (R00706, EC 1.2.1.18). Catalysed by malonate-semialdehyde dehydrogenase (acetylating) / methylmalonate-semialdehyde dehydrogenase: GSTEN00020302G001, GSTEN00032299G001.

Further reactions:
  beta-Alanine <=> 3-Oxopropanoate. beta-Alanine + 2-Oxoglutarate <=> 3-Oxopropanoate + L-Glutamate (R00908, EC 2.6.1.19). Catalysed by 4-aminobutyrate aminotransferase / (S)-3-amino-2-methylpropionate transaminase: GSTEN00015870G001.
  Carnosine => beta-Alanine + L-Histidine. Carnosine + H2O <=> beta-Alanine + L-Histidine (R01166, EC 3.4.13.18). Catalysed by cytosolic nonspecific dipeptidase: GSTEN00032549G001.
  L-Aspartate => beta-Alanine. L-Aspartate <=> beta-Alanine + CO2 (R00489, EC 4.1.1.11, 4.1.1.15). Catalysed by glutamate decarboxylase: GSTEN00015073G001, GSTEN00031414G001, GSTEN00025497G001; sulfinoalanine decarboxylase / aspartate 1-decarboxylase: GSTEN00028029G001.
  Malonyl-CoA => Acetyl-CoA. Malonyl-CoA <=> Acetyl-CoA + CO2 (R00233, EC 4.1.1.9). Catalysed by malonyl-CoA decarboxylase: GSTEN00016754G001.
  Spermine => Spermidine + 3-Aminopropanal. Spermine + Oxygen + H2O <=> Spermidine + 3-Aminopropanal + Hydrogen peroxide (R09076, EC 1.5.3.16). Catalysed by spermine oxidase: GSTEN00033491G001.
  3-Aminopropanal => beta-Alanine. 3-Aminopropanal + NAD+ + H2O <=> beta-Alanine + NADH + H+ (R00904, EC 1.2.1.3, 1.2.1.5). Catalysed by aldehyde dehydrogenase (NAD+): GSTEN00029952G001, GSTEN00026862G001, GSTEN00026863G001, GSTEN00012302G001, GSTEN00009913G001, GSTEN00021045G001; aldehyde dehydrogenase (NAD(P)+): GSTEN00012805G001, GSTEN00029533G001, GSTEN00026144G001; aldehyde dehydrogenase family 9 member A1: GSTEN00001095G001, GSTEN00013360G001, GSTEN00012851G001.
  4-Aminobutyraldehyde => 4-Aminobutanoate. 4-Aminobutyraldehyde + NAD+ + H2O <=> 4-Aminobutanoate + NADH + H+ (R02549, EC 1.2.1.3). Catalysed by aldehyde dehydrogenase (NAD+): GSTEN00029952G001, GSTEN00026862G001, GSTEN00026863G001, GSTEN00012302G001, GSTEN00009913G001, GSTEN00021045G001; aldehyde dehydrogenase family 9 member A1: GSTEN00001095G001, GSTEN00013360G001, GSTEN00012851G001.
  1,3-Diaminopropane => 3-Aminopropanal. 1,3-Diaminopropane + Oxygen + H2O <=> 3-Aminopropanal + Ammonia + Hydrogen peroxide (R03139, EC 1.4.3.21). Catalysed by primary-amine oxidase: GSTEN00008440G001.

Compounds on the reference map, across all species:
Acetyl-CoA; L-Aspartate; Malonyl-CoA; beta-Alanine; Propanoyl-CoA; Uracil; L-Histidine; 3-Oxopropanoate; Spermidine; 4-Aminobutanoate; Malonate; Carnosine; 5,6-Dihydrouracil; 4-Aminobutyraldehyde; Spermine; Propynoate; Pantothenate; Propenoyl-CoA; 1,3-Diaminopropane; 3-Hydroxypropanoate; N-Acetyl-beta-alanine; beta-Alanyl-N(pi)-methyl-L-histidine; beta-Alanyl-CoA; 3-Ureidopropionate; D-4'-Phosphopantothenate; Quinolinate; beta-Alanyl-L-arginine; beta-Alanyl-L-lysine; 3-Aminopropanal; 3-Hydroxypropionyl-CoA; beta-Nitropropanoate; 3-Aminopropiononitrile

Modules complete in this genome:
  Pyrimidine degradation, uracil => beta-alanine, thymine => 3-aminoisobutanoate (M00046)

Related pathways:
  Fatty acid biosynthesis; Pyrimidine metabolism; Alanine, aspartate and glutamate metabolism; Arginine and proline metabolism; Propanoate metabolism; Pantothenate and CoA biosynthesis
